Xylene degradation - Pseudooceanicola spongiae
KEGG pathway pshq00622
Organism: Pseudooceanicola spongiae (Prokaryotes > Bacteria > Alphaproteobacteria > Pseudooceanicola)
Derived from the reference map by orthology, which does not show that the pathway is active here.
Class: Metabolism > Xenobiotics biodegradation and metabolism

Reactions:
* 2-Hydroxy-2,4-pentadienoate => 4-Hydroxy-2-oxopentanoate. 2-Hydroxy-2,4-pentadienoate + H2O <=> 4-Hydroxy-2-oxopentanoate (R02601, EC 4.2.1.80). Catalysed by 2-keto-4-pentenoate hydratase: F3W81_02335.
* 4-Methylcatechol => 2-Hydroxy-5-methyl-cis,cis-muconic semialdehyde. 4-Methylcatechol + Oxygen <=> 2-Hydroxy-5-methyl-cis,cis-muconic semialdehyde (R05295, EC 1.13.11.2). Catalysed by catechol 2,3-dioxygenase: F3W81_10695.
* 2,3-Dihydroxytoluene => 2-Hydroxy-6-keto-2,4-heptadienoate. 2,3-Dihydroxytoluene + Oxygen <=> 2-Hydroxy-6-keto-2,4-heptadienoate (R04089, EC 1.13.11.2). Catalysed by catechol 2,3-dioxygenase: F3W81_10695.
